CDP-diacylglycerol biosynthesis in Pseudonocardia sulfidoxydans NBRC 16205

Class: Phospholipid metabolism. Proteins placed by automatic annotation (unreviewed entries).

Sub-pathway: CDP-diacylglycerol from sn-glycerol 3-phosphate
Step 3 of 3: phosphatidate cytidylyltransferase (EC 2.7.7.41). Genes: PSU4_57890 (A0A511DPU7)
  a 1,2-diacyl-sn-glycero-3-phosphate + CTP + H(+) = a CDP-1,2-diacyl-sn-glycerol + diphosphate [RHEA:16229]
